Fatty acid and lipid metabolism

Organism: Musa acuminata
Source: Plant Reactome R-MAC-3906998; GO: lipid metabolic process (GO:0006629)

Inferred computationally, by protein orthology, from the curated rice pathway; names of forms and residue numbers follow that pathway's proteins.

Part of: Metabolism and regulation
Contains the pathways:
- Choline biosynthesis I (followed by: Choline biosynthesis III)
- Choline biosynthesis III
- Acyl-CoA synthetase pathway
- Cholesterol biosynthesis I
- Cholesterol biosynthesis II (via 24,25-dihydrolanosterol)
- Cholesterol biosynthesis III (via desmosterol)
- Glycolipid desaturation
- Lipid-A-precursor biosynthesis
- Cardiolipin biosynthesis
- Phospholipid biosynthesis I
- Sphingolipid metabolism

Genes (sub-pathways included) (89): Ma01_g02670, Ma01_g04060, Ma01_g05850, Ma01_g06280, Ma01_g06730, Ma01_g08090, Ma01_g08380, Ma02_g04300, Ma02_g09410, Ma02_g10050, Ma02_g11580, Ma02_g14320, Ma03_g03560, Ma03_g15400, Ma03_g21400, Ma03_g21800, Ma04_g00630, Ma04_g06970, Ma04_g10130, Ma04_g17820, Ma04_g20850, Ma04_g30270, Ma04_g30620, Ma04_g31100, Ma04_g33960, Ma05_g03390, Ma05_g12640, Ma05_g14110, Ma05_g23370, Ma05_g31710, Ma06_g00470, Ma06_g06600, Ma06_g07730, Ma06_g07790, Ma06_g07980, Ma06_g09640, Ma06_g11070, Ma06_g17990, Ma06_g21470, Ma06_g23900, Ma06_g27120, Ma06_g37750, Ma07_g08650, Ma07_g09990, Ma07_g10430, Ma07_g18780, Ma07_g18790, Ma07_g24100, Ma08_g02560, Ma08_g09640, Ma08_g15830, Ma08_g16790, Ma08_g21900, Ma08_g30770, Ma08_g31690, Ma09_g01990, Ma09_g03480, Ma09_g04390, Ma09_g08470, Ma09_g12000, Ma09_g15560, Ma09_g21070, Ma09_g25530, Ma09_g25830, Ma09_g29790, Ma09_g31380, Ma10_g02450, Ma10_g03350, Ma10_g03470, Ma10_g07150, Ma10_g09890, Ma10_g10490, Ma10_g11110, Ma10_g12210, Ma10_g20120, Ma10_g22360, Ma10_g23910, Ma10_g26480, Ma10_g26890, Ma10_g28250, Ma11_g03900, Ma11_g05680, Ma11_g06140, Ma11_g10410, Ma11_g10840, Ma11_g14490, Ma11_g19270, Ma11_g19510, Ma11_g23050